Organism: Flavimaricola marinus. Proteins placed by automatic annotation (unreviewed entries).

Member: glucuronate isomerase (EC 5.3.1.12). Genes: uxaC (LOM8899_03104, A0A238LHS6)
  D-glucuronate = D-fructuronate [RHEA:13049]
  aldehydo-D-galacturonate = keto-D-tagaturonate [RHEA:27702]
Member: mannonate dehydratase (EC 4.2.1.8). Genes: uxuA_1 (LOM8899_01061, A0A238LBE7), uxuA_2 (LOM8899_03065, A0A238LIX3)
  D-mannonate = 2-dehydro-3-deoxy-D-gluconate + H2O [RHEA:20097]

Pathway: pentose and glucuronate interconversion (carbohydrate metabolism) in Flavimaricola marinus.
